One subsystem of AGORA2 Burkholderia cepacia LO6, a genome-scale metabolic model of Burkholderia cepacia LO6, version 2.01: 12 reactions and 28 genes.

- L-alanine + glyoxylate → Glycine + Pyruvate in the cytosol. Alanine glyoxylate aminotransferase (irreversible) (EC 2.6.1.44), encoded by Burkholderia_cepacia_LO6__.RAST.CDS.3760 and unknown gene.
- L-alanine + H2O + NAD+ ⇌ H+ + NADH + Ammonium + Pyruvate in the cytosol. Alanine dehydrogenase (EC 1.4.1.1), encoded by Burkholderia_cepacia_LO6__.RAST.CDS.5518.
- 2-methyl-3-oxopropanoate + L-alanine ⇌ (S)-3-aminoisobutyric acid + Pyruvate in the cytosol. ala-L[c]:3-oxopropanoate aminotransferase (EC 2.6.1.18), encoded by Burkholderia_cepacia_LO6__.RAST.CDS.1345 or Burkholderia_cepacia_LO6__.RAST.CDS.2243 or Burkholderia_cepacia_LO6__.RAST.CDS.3665 or Burkholderia_cepacia_LO6__.RAST.CDS.5601.
- L-alanine ⇌ D-alanine in the cytosol. Alanine Racemase (EC 5.1.1.1), encoded by Burkholderia_cepacia_LO6__.RAST.CDS.5375 or Burkholderia_cepacia_LO6__.RAST.CDS.2369.
- 2 D-alanine + ATP → ADP + D-Alanyl-D-alanine + H+ + phosphate in the cytosol. D-alanine--D-alanine ligase (EC 6.3.2.4), no gene assigned.
- D-alanine + FAD + H2O → FADH2 + Ammonium + Pyruvate in the cytosol. D-Amino acid dehydrogenase (EC 1.4.99.1), encoded by Burkholderia_cepacia_LO6__.RAST.CDS.6267 or Burkholderia_cepacia_LO6__.RAST.CDS.3510 or Burkholderia_cepacia_LO6__.RAST.CDS.3738 or Burkholderia_cepacia_LO6__.RAST.CDS.3511.
- N(omega)-(L-Arginino)succinate ⇌ L-arginine + Fumarate in the cytosol. Argininosuccinate Lyase (EC 4.3.2.1), encoded by Burkholderia_cepacia_LO6__.RAST.CDS.1934.
- L-aspartate + ATP + L-citrulline → AMP + N(omega)-(L-Arginino)succinate + H+ + Diphosphate in the cytosol. Argininosuccinate Synthase (EC 6.3.4.5), encoded by Burkholderia_cepacia_LO6__.RAST.CDS.4815.
- L-aspartate + ATP + L-glutamine + H2O → AMP + L-asparagine + L-glutamate + H+ + Diphosphate in the cytosol. Asparagine Synthase (Glutamine-Hydrolysing) (EC 6.3.5.4), encoded by Burkholderia_cepacia_LO6__.RAST.CDS.6107.
- L-asparagine + H2O → L-aspartate + Ammonium in the cytosol. L-Asparagine Amidohydrolase / Cyanoamino Acid Metabolism / Nitrogen Metabolism Ec:3.5.1.1 Ec:3.5.1.38, encoded by Burkholderia_cepacia_LO6__.RAST.CDS.2563 or Burkholderia_cepacia_LO6__.RAST.CDS.5981.
- L-aspartate → Fumarate + Ammonium in the cytosol. L-aspartase (EC 4.3.1.1), encoded by Burkholderia_cepacia_LO6__.RAST.CDS.5365.
- 2-Oxoglutarate + L-aspartate ⇌ L-glutamate + Oxaloacetate in the cytosol. Aspartate Transaminase (EC 2.6.1.1), encoded by Burkholderia_cepacia_LO6__.RAST.CDS.247 or Burkholderia_cepacia_LO6__.RAST.CDS.2196 or Burkholderia_cepacia_LO6__.RAST.CDS.765 or Burkholderia_cepacia_LO6__.RAST.CDS.6434 or Burkholderia_cepacia_LO6__.RAST.CDS.2182 or Burkholderia_cepacia_LO6__.RAST.CDS.6250 or Burkholderia_cepacia_LO6__.RAST.CDS.985 or Burkholderia_cepacia_LO6__.RAST.CDS.5875 or Burkholderia_cepacia_LO6__.RAST.CDS.5823 or Burkholderia_cepacia_LO6__.RAST.CDS.772.

Subsystem: Alanine and aspartate metabolism